CMP-3-deoxy-D-manno-octulosonate biosynthesis in Pseudomonas deceptionensis

Class: Nucleotide-sugar biosynthesis. Proteins placed by automatic annotation (unreviewed entries).

Sub-pathway: CMP-3-deoxy-D-manno-octulosonate from 3-deoxy-D-manno-octulosonate and CTP
Step 1 of 1: 3-deoxy-manno-octulosonate cytidylyltransferase (EC 2.7.7.38). Genes: kdsB (SAMN04489800_2103, A0A0J6GH96)
  3-deoxy-alpha-D-manno-oct-2-ulosonate + CTP = CMP-3-deoxy-beta-D-manno-octulosonate + diphosphate [RHEA:23448]
